Pathway: Pentose phosphate pathway - Rahnella victoriana
KEGG pathway rvc00030
Organism: Rahnella victoriana (Prokaryotes > Bacteria > Enterobacteria > Rahnella)
Genes are placed on KEGG's reference pathway by orthology. The organism may not use every step.
Class: Metabolism > Carbohydrate metabolism

The pentose phosphate pathway is a process of glucose turnover that produces NADPH as reducing equivalents and pentoses as essential parts of nucleotides. There are two different phases in the pathway. One is irreversible oxidative phase in which glucose-6P is converted to ribulose-5P by oxidative decarboxylation, and NADPH is generated. The other is reversible non-oxidative phase in which phosphorylated sugars are interconverted to generate xylulose-5P, ribulose-5P, and ribose-5P. Phosphoribosyl pyrophosphate (PRPP) formed from ribose-5P is an activated compound used in the biosynthesis of histidine and purine/pyrimidine nucleotides. This pathway map also shows the Entner-Doudoroff pathway where 6-P-gluconate is dehydrated and then cleaved into pyruvate and glyceraldehyde-3P.

[Pentose phosphate pathway (Pentose phosphate cycle) (module M00004, complete in this genome)]
1) beta-D-Glucose 6-phosphate => D-Glucono-1,5-lactone 6-phosphate. beta-D-Glucose 6-phosphate + NADP+ <=> D-Glucono-1,5-lactone 6-phosphate + NADPH + H+ (R02736, EC 1.1.1.363, 1.1.1.49). Catalysed by glucose-6-phosphate 1-dehydrogenase: zwf (J9880_19410). Alternatively: beta-D-Glucose 6-phosphate + NAD+ <=> D-Glucono-1,5-lactone 6-phosphate + NADH + H+ (R10907, EC 1.1.1.363). Catalysed by glucose-6-phosphate 1-dehydrogenase: zwf.
2) D-Glucono-1,5-lactone 6-phosphate => 6-Phospho-D-gluconate. D-Glucono-1,5-lactone 6-phosphate + H2O <=> 6-Phospho-D-gluconate (R02035, EC 3.1.1.31). Catalysed by 6-phosphogluconolactonase: pgl (J9880_01210), J9880_05395.
3) 6-Phospho-D-gluconate => D-Ribulose 5-phosphate. 6-Phospho-D-gluconate + NADP+ <=> D-Ribulose 5-phosphate + CO2 + NADPH + H+ (R01528, EC 1.1.1.44). Catalysed by 6-phosphogluconate dehydrogenase: gndA (J9880_16695). Alternatively: 6-Phospho-D-gluconate + NAD+ <=> D-Ribulose 5-phosphate + CO2 + NADH + H+ (R10221, EC 1.1.1.343). Catalysed by 6-phosphogluconate dehydrogenase: gndA.
4) D-Ribulose 5-phosphate <=> D-Xylulose 5-phosphate (R01529, EC 5.1.3.1). Catalysed by ribulose-phosphate 3-epimerase: rpe (J9880_09115).
5) From the product of step 3: D-Ribulose 5-phosphate <=> D-Ribose 5-phosphate. D-Ribose 5-phosphate <=> D-Ribulose 5-phosphate (R01056, EC 5.3.1.6). Catalysed by ribose 5-phosphate isomerase A: rpiA (J9880_03180).
6) D-Ribose 5-phosphate + D-Xylulose 5-phosphate <=> Sedoheptulose 7-phosphate + D-Glyceraldehyde 3-phosphate. Sedoheptulose 7-phosphate + D-Glyceraldehyde 3-phosphate <=> D-Ribose 5-phosphate + D-Xylulose 5-phosphate (R01641, EC 2.2.1.1). Catalysed by transketolase: tkt (J9880_03250), tkt (J9880_13235), J9880_14070, J9880_14075.
7) Sedoheptulose 7-phosphate + D-Glyceraldehyde 3-phosphate <=> D-Erythrose 4-phosphate + D-Fructose 6-phosphate (R08575, EC 2.2.1.2). Catalysed by transaldolase: tal (J9880_04465), tal (J9880_13240).
8) D-Erythrose 4-phosphate + D-Xylulose 5-phosphate <=> D-Fructose 6-phosphate + D-Glyceraldehyde 3-phosphate. D-Fructose 6-phosphate + D-Glyceraldehyde 3-phosphate <=> D-Erythrose 4-phosphate + D-Xylulose 5-phosphate (R01067, EC 2.2.1.1). Catalysed by transketolase: tkt, J9880_14070, J9880_14075.
9) D-Fructose 6-phosphate <=> alpha-D-Glucose 6-phosphate. alpha-D-Glucose 6-phosphate <=> D-Fructose 6-phosphate (R13199, EC 5.3.1.9). Catalysed by glucose-6-phosphate isomerase: pgi (J9880_05960).
10) alpha-D-Glucose 6-phosphate <=> beta-D-Glucose 6-phosphate (R02739, EC 5.3.1.9). Catalysed by glucose-6-phosphate isomerase: pgi.

[Entner-Doudoroff pathway, glucose-6P => glyceraldehyde-3P + pyruvate (module M00008, complete in this genome)]
1) beta-D-Glucose 6-phosphate => D-Glucono-1,5-lactone 6-phosphate. Reaction R02736 (zwf), as in step 1 of module M00004.
2) D-Glucono-1,5-lactone 6-phosphate => 6-Phospho-D-gluconate. Reaction R02035 (pgl, J9880_05395), as in step 2 of module M00004.
3) 6-Phospho-D-gluconate => 2-Dehydro-3-deoxy-6-phospho-D-gluconate. 6-Phospho-D-gluconate <=> 2-Dehydro-3-deoxy-6-phospho-D-gluconate + H2O (R02036, EC 4.2.1.12). Catalysed by phosphogluconate dehydratase: edd (J9880_18865).
4) 2-Dehydro-3-deoxy-6-phospho-D-gluconate <=> D-Glyceraldehyde 3-phosphate + Pyruvate (R05605, EC 4.1.2.14). Catalysed by 2-dehydro-3-deoxyphosphogluconate aldolase / (4S)-4-hydroxy-2-oxoglutarate aldolase: J9880_19405.

[Formaldehyde assimilation, ribulose monophosphate pathway (module M00345, partly present)]
1) D-Ribulose 5-phosphate + Formaldehyde <=> D-arabino-Hex-3-ulose 6-phosphate. Reaction R05338. No gene is listed for this step.
2) D-arabino-Hex-3-ulose 6-phosphate <=> D-Fructose 6-phosphate. Reaction R05339. No gene is listed for this step.
3) D-Fructose 6-phosphate => D-Fructose 1,6-bisphosphate. ATP + D-Fructose 6-phosphate <=> ADP + D-Fructose 1,6-bisphosphate (R00756, EC 2.7.1.11). Catalysed by 6-phosphofructokinase 1: pfkA (J9880_07190).
4) D-Fructose 1,6-bisphosphate <=> D-Glyceraldehyde 3-phosphate. D-Fructose 1,6-bisphosphate <=> Glycerone phosphate + D-Glyceraldehyde 3-phosphate (R01068, EC 4.1.2.13). Catalysed by fructose-bisphosphate aldolase, class II: fbaA (J9880_03235); fructose-bisphosphate aldolase, class I: fbaB (J9880_22210).

[Further reactions]
* D-Ribose 5-phosphate <=> 5-Phospho-alpha-D-ribose 1-diphosphate. ATP + D-Ribose 5-phosphate <=> AMP + 5-Phospho-alpha-D-ribose 1-diphosphate (R01049, EC 2.7.6.1). Catalysed by ribose-phosphate pyrophosphokinase: prs (J9880_18655).
* 2-Dehydro-3-deoxy-D-gluconate => 2-Dehydro-3-deoxy-6-phospho-D-gluconate. ATP + 2-Dehydro-3-deoxy-D-gluconate <=> ADP + 2-Dehydro-3-deoxy-6-phospho-D-gluconate (R01541, EC 2.7.1.45). Catalysed by 2-dehydro-3-deoxygluconokinase: J9880_08395.
* D-Xylulose 5-phosphate => D-Glyceraldehyde 3-phosphate. D-Xylulose 5-phosphate + Orthophosphate <=> Acetyl phosphate + D-Glyceraldehyde 3-phosphate + H2O (R01621, EC 4.1.2.9). Catalysed by xylulose-5-phosphate/fructose-6-phosphate phosphoketolase: J9880_22960.
* D-Fructose 1,6-bisphosphate => D-Fructose 6-phosphate. D-Fructose 1,6-bisphosphate + H2O <=> D-Fructose 6-phosphate + Orthophosphate (R00762, EC 3.1.3.11). Catalysed by fructose-1,6-bisphosphatase II: glpX (J9880_07155), glpX (J9880_07925); fructose-1,6-bisphosphatase I: fbp (J9880_10065).
* alpha-D-Glucose 6-phosphate <=> beta-D-Fructose 6-phosphate (R02740, EC 5.3.1.9). Catalysed by glucose-6-phosphate isomerase: pgi.
* D-Gluconic acid => 6-Phospho-D-gluconate. ATP + D-Gluconic acid <=> ADP + 6-Phospho-D-gluconate (R01737, EC 2.7.1.12). Catalysed by gluconokinase: J9880_08755.
* D-Gluconic acid <=> 2-Keto-D-gluconic acid. D-Gluconic acid + NADP+ <=> 2-Keto-D-gluconic acid + NADPH + H+ (R01739, EC 1.1.1.215). Catalysed by glyoxylate/hydroxypyruvate/2-ketogluconate reductase: ghrB (J9880_07840).
* D-Gluconic acid => 2-Keto-D-gluconic acid. D-Gluconic acid + FAD <=> 2-Keto-D-gluconic acid + FADH2 (R01741, EC 1.1.99.3). Catalysed by gluconate 2-dehydrogenase alpha chain: J9880_01040, J9880_18940, J9880_22895; gluconate 2-dehydrogenase gamma chain: J9880_01045, J9880_18935, J9880_22890.
* D-Glucose => D-Glucono-1,5-lactone. D-Glucose + Quinone <=> D-Glucono-1,5-lactone + Hydroquinone (R00305, EC 1.1.5.9). Catalysed by glucose dehydrogenase: J9880_12955, J9880_18580.
* D-Ribose <=> D-Ribose 5-phosphate. ATP + D-Ribose <=> ADP + D-Ribose 5-phosphate (R01051, EC 2.7.1.15). Catalysed by ribokinase: rbsK (J9880_07565).
* alpha-D-Ribose 1-phosphate <=> D-Ribose 5-phosphate (R01057, EC 5.4.2.2, 5.4.2.7). Catalysed by phosphoglucomutase: pgm (J9880_01555); phosphopentomutase: deoB (J9880_04600).
* 2-Deoxy-D-ribose 1-phosphate <=> 2-Deoxy-D-ribose 5-phosphate (R02749, EC 5.4.2.7). Catalysed by phosphopentomutase: deoB.
* 2-Deoxy-D-ribose 5-phosphate <=> D-Glyceraldehyde 3-phosphate. 2-Deoxy-D-ribose 5-phosphate <=> D-Glyceraldehyde 3-phosphate + Acetaldehyde (R01066, EC 4.1.2.4). Catalysed by deoxyribose-phosphate aldolase: deoC (J9880_04610).
* Deoxyribose <=> 2-Deoxy-D-ribose 5-phosphate. 2-Deoxy-D-ribose 5-phosphate + ADP <=> Deoxyribose + ATP (R02750, EC 2.7.1.15). Catalysed by ribokinase: rbsK.
* D-Glucose => D-Glucono-1,5-lactone. D-Glucose + Ubiquinone <=> D-Glucono-1,5-lactone + Ubiquinol (R06620, EC 1.1.5.2). Catalysed by quinoprotein glucose dehydrogenase: J9880_21880, J9880_23530.
* D-Ribose 1,5-bisphosphate => 5-Phospho-alpha-D-ribose 1-diphosphate. D-Ribose 1,5-bisphosphate + ATP <=> 5-Phospho-alpha-D-ribose 1-diphosphate + ADP (R06836, EC 2.7.4.23). Catalysed by ribose 1,5-bisphosphokinase: phnN (J9880_10300).

[Compounds on the reference map, across all species]
Pyruvate; D-Glucose; D-Fructose 6-phosphate; D-Ribose 5-phosphate; D-Glyceraldehyde 3-phosphate; 5-Phospho-alpha-D-ribose 1-diphosphate; D-Ribose; 3-Phospho-D-glycerate; D-Glucono-1,5-lactone; D-Ribulose 5-phosphate; 2-Dehydro-3-deoxy-D-gluconate; beta-D-Glucose; D-Xylulose 5-phosphate; D-Gluconic acid; D-Glycerate; D-Erythrose 4-phosphate; 6-Phospho-D-gluconate; D-Fructose 1,6-bisphosphate; D-Glyceraldehyde; alpha-D-Ribose 1-phosphate; 2-Phospho-D-glycerate; alpha-D-Glucose 6-phosphate; 2-Deoxy-D-ribose 1-phosphate; 2-Deoxy-D-ribose 5-phosphate; D-Ribose 1,5-bisphosphate; beta-D-Glucose 6-phosphate; D-Ribulose 1,5-bisphosphate; 6-Phospho-2-dehydro-D-gluconate; D-Glucono-1,5-lactone 6-phosphate; Deoxyribose; Sedoheptulose; 2-Amino-2-deoxy-D-gluconate; 2-Dehydro-3-deoxy-6-phospho-D-gluconate; Sedoheptulose 7-phosphate; D-arabino-Hex-3-ulose 6-phosphate; 2-Keto-D-gluconic acid; D-Glucosaminate-6-phosphate

[Modules complete in this genome]
* Glucuronate degradation, glucuronate => pyruvate + glyceraldehyde-3P (M00061)
* Pentose phosphate pathway (Pentose phosphate cycle) (M00004)
* PRPP biosynthesis, ribose-5P => PRPP (M00005)
* Pentose phosphate pathway, oxidative phase, glucose-6P => ribulose-5P (M00006)
* Pentose phosphate pathway, non-oxidative phase, fructose-6P => ribose-5P (M00007)
* Entner-Doudoroff pathway, glucose-6P => glyceraldehyde-3P + pyruvate (M00008)
* Galacturonate degradation, bacteria, galacturonate => pyruvate + glyceraldehyde-3P (M00631)

[Related pathways]
* Glycolysis / Gluconeogenesis; Pentose and glucuronate interconversions; Galactose metabolism; Purine metabolism; Pyrimidine metabolism; Histidine metabolism; Glyoxylate and dicarboxylate metabolism; Vitamin B6 metabolism
